Peptidoglycan biosynthesis - Lentzea guizhouensis
KEGG pathway led00550
Organism: Lentzea guizhouensis (Prokaryotes > Bacteria > Actinomycetota > Lentzea)
Derived from the reference map by orthology, which does not show that the pathway is active here.
Class: Metabolism > Glycan biosynthesis and metabolism

Reactions
  UDP-N-acetyl-alpha-D-glucosamine => UDP-N-acetyl-3-(1-carboxyvinyl)-D-glucosamine. Phosphoenolpyruvate + UDP-N-acetyl-alpha-D-glucosamine <=> UDP-N-acetyl-3-(1-carboxyvinyl)-D-glucosamine + Orthophosphate (R00660, EC 2.5.1.7). Catalysed by UDP-N-acetylglucosamine 1-carboxyvinyltransferase: BBK82_20740.
  UDP-N-acetyl-3-(1-carboxyvinyl)-D-glucosamine => UDP-N-acetylmuramate. UDP-N-acetylmuramate + NAD+ <=> UDP-N-acetyl-3-(1-carboxyvinyl)-D-glucosamine + NADH + H+ (R03191, EC 1.3.1.98). Catalysed by UDP-N-acetylmuramate dehydrogenase: BBK82_16675.
  UDP-N-acetylmuramate => UDP-N-acetylmuramoyl-L-alanine. ATP + UDP-N-acetylmuramate + L-Alanine <=> ADP + Orthophosphate + UDP-N-acetylmuramoyl-L-alanine (R03193, EC 6.3.2.8). Catalysed by UDP-N-acetylmuramate--alanine ligase: BBK82_22980.
  UDP-N-acetylmuramoyl-L-alanine => UDP-N-acetylmuramoyl-L-alanyl-D-glutamate. ATP + UDP-N-acetylmuramoyl-L-alanine + D-Glutamate <=> ADP + Orthophosphate + UDP-N-acetylmuramoyl-L-alanyl-D-glutamate (R02783, EC 6.3.2.9). Catalysed by UDP-N-acetylmuramoylalanine--D-glutamate ligase: murD (BBK82_22965).
  UDP-N-acetylmuramoyl-L-alanyl-gamma-D-glutamyl-L-lysine + D-Alanyl-D-alanine => UDPMurNAc(oyl-L-Ala-D-gamma-Glu-L-Lys-D-Ala-D-Ala). ATP + UDP-N-acetylmuramoyl-L-alanyl-gamma-D-glutamyl-L-lysine + D-Alanyl-D-alanine <=> ADP + Orthophosphate + UDPMurNAc(oyl-L-Ala-D-gamma-Glu-L-Lys-D-Ala-D-Ala) (R04573, EC 6.3.2.10). Catalysed by UDP-N-acetylmuramoyl-tripeptide--D-alanyl-D-alanine ligase: BBK82_22955.
  UDPMurNAc(oyl-L-Ala-D-gamma-Glu-L-Lys-D-Ala-D-Ala) + di-trans,poly-cis-Undecaprenyl phosphate => MurAc(oyl-L-Ala-D-gamma-Glu-L-Lys-D-Ala-D-Ala)-diphospho-undecaprenol. UDPMurNAc(oyl-L-Ala-D-gamma-Glu-L-Lys-D-Ala-D-Ala) + di-trans,poly-cis-Undecaprenyl phosphate <=> UMP + MurAc(oyl-L-Ala-D-gamma-Glu-L-Lys-D-Ala-D-Ala)-diphospho-undecaprenol (R05629, EC 2.7.8.13). Catalysed by phospho-N-acetylmuramoyl-pentapeptide-transferase: BBK82_22960.
  MurAc(oyl-L-Ala-D-gamma-Glu-L-Lys-D-Ala-D-Ala)-diphospho-undecaprenol => Undecaprenyl-diphospho-N-acetylmuramoyl-(N-acetylglucosamine)-L-alanyl-gamma-D-glutamyl-L-lysyl-D-alanyl-D-alanine. MurAc(oyl-L-Ala-D-gamma-Glu-L-Lys-D-Ala-D-Ala)-diphospho-undecaprenol + UDP-N-acetyl-alpha-D-glucosamine <=> Undecaprenyl-diphospho-N-acetylmuramoyl-(N-acetylglucosamine)-L-alanyl-gamma-D-glutamyl-L-lysyl-D-alanyl-D-alanine + UDP (R05662, EC 2.4.1.227). Catalysed by UDP-N-acetylglucosamine--N-acetylmuramyl-(pentapeptide) pyrophosphoryl-undecaprenol N-acetylglucosamine transferase: BBK82_22975.
  Undecaprenyl-diphospho-N-acetylmuramoyl-(N-acetylglucosamine)-L-alanyl-gamma-D-glutamyl-L-lysyl-D-alanyl-D-alanine => Undecaprenyl-diphospho-N-acetylmuramoyl-(N-acetylglucosamine)-L-alanyl-D-isoglutaminyl-L-lysyl-D-alanyl-D-alanine. ATP + Undecaprenyl-diphospho-N-acetylmuramoyl-(N-acetylglucosamine)-L-alanyl-gamma-D-glutamyl-L-lysyl-D-alanyl-D-alanine + Ammonia <=> ADP + Orthophosphate + Undecaprenyl-diphospho-N-acetylmuramoyl-(N-acetylglucosamine)-L-alanyl-D-isoglutaminyl-L-lysyl-D-alanyl-D-alanine (R05030, EC 6.3.5.13). Catalysed by lipid II isoglutaminyl synthase (glutamine-hydrolysing): BBK82_06000; lipid II isoglutaminyl synthase (glutamine-hydrolysing): BBK82_05995.
  UDP-N-acetylmuramoyl-L-alanyl-D-glutamate => UDP-N-acetylmuramoyl-L-alanyl-gamma-D-glutamyl-meso-2,6-diaminopimelate. ATP + UDP-N-acetylmuramoyl-L-alanyl-D-glutamate + meso-2,6-Diaminoheptanedioate <=> ADP + Orthophosphate + UDP-N-acetylmuramoyl-L-alanyl-gamma-D-glutamyl-meso-2,6-diaminopimelate (R02788, EC 6.3.2.13). Catalysed by UDP-N-acetylmuramoyl-L-alanyl-D-glutamate--2,6-diaminopimelate ligase: BBK82_22950.
  UDP-N-acetylmuramoyl-L-alanyl-gamma-D-glutamyl-meso-2,6-diaminopimelate + D-Alanyl-D-alanine => UDP-N-acetylmuramoyl-L-alanyl-D-glutamyl-6-carboxy-L-lysyl-D-alanyl-D-alanine. ATP + UDP-N-acetylmuramoyl-L-alanyl-gamma-D-glutamyl-meso-2,6-diaminopimelate + D-Alanyl-D-alanine <=> ADP + Orthophosphate + UDP-N-acetylmuramoyl-L-alanyl-D-glutamyl-6-carboxy-L-lysyl-D-alanyl-D-alanine (R04617, EC 6.3.2.10). Catalysed by UDP-N-acetylmuramoyl-tripeptide--D-alanyl-D-alanine ligase: BBK82_22955.
  UDP-N-acetylmuramoyl-L-alanyl-D-glutamyl-6-carboxy-L-lysyl-D-alanyl-D-alanine + di-trans,poly-cis-Undecaprenyl phosphate => Undecaprenyl-diphospho-N-acetylmuramoyl-L-alanyl-D-glutamyl-meso-2,6-diaminopimeloyl-D-alanyl-D-alanine. UDP-N-acetylmuramoyl-L-alanyl-D-glutamyl-6-carboxy-L-lysyl-D-alanyl-D-alanine + di-trans,poly-cis-Undecaprenyl phosphate <=> UMP + Undecaprenyl-diphospho-N-acetylmuramoyl-L-alanyl-D-glutamyl-meso-2,6-diaminopimeloyl-D-alanyl-D-alanine (R05630, EC 2.7.8.13). Catalysed by phospho-N-acetylmuramoyl-pentapeptide-transferase: BBK82_22960.
  Undecaprenyl-diphospho-N-acetylmuramoyl-L-alanyl-D-glutamyl-meso-2,6-diaminopimeloyl-D-alanyl-D-alanine => Undecaprenyl-diphospho-N-acetylmuramoyl-(N-acetylglucosamine)-L-alanyl-D-glutamyl-meso-2,6-diaminopimeloyl-D-alanyl-D-alanine. Undecaprenyl-diphospho-N-acetylmuramoyl-L-alanyl-D-glutamyl-meso-2,6-diaminopimeloyl-D-alanyl-D-alanine + UDP-N-acetyl-alpha-D-glucosamine <=> Undecaprenyl-diphospho-N-acetylmuramoyl-(N-acetylglucosamine)-L-alanyl-D-glutamyl-meso-2,6-diaminopimeloyl-D-alanyl-D-alanine + UDP (R05032, EC 2.4.1.227). Catalysed by UDP-N-acetylglucosamine--N-acetylmuramyl-(pentapeptide) pyrophosphoryl-undecaprenol N-acetylglucosamine transferase: BBK82_22975.
  UDP-N-acetyl-3-(1-carboxyvinyl)-D-glucosamine => UDP-N-acetylmuramate. UDP-N-acetylmuramate + NADP+ <=> UDP-N-acetyl-3-(1-carboxyvinyl)-D-glucosamine + NADPH + H+ (R03192, EC 1.3.1.98). Catalysed by UDP-N-acetylmuramate dehydrogenase: BBK82_16675.
  D-Alanine <=> D-Alanyl-D-alanine. ATP + 2 D-Alanine <=> ADP + Orthophosphate + D-Alanyl-D-alanine (R01150, EC 6.3.2.4). Catalysed by D-alanine-D-alanine ligase: BBK82_21615, BBK82_32735, BBK82_14560.
  trans,trans-Farnesyl diphosphate => di-trans,poly-cis-Undecaprenyl diphosphate. trans,trans-Farnesyl diphosphate + 8 Isopentenyl diphosphate <=> di-trans,poly-cis-Undecaprenyl diphosphate + 8 Diphosphate (R06447, EC 2.5.1.31). Catalysed by undecaprenyl diphosphate synthase: BBK82_03890.
  di-trans,poly-cis-Undecaprenyl diphosphate => di-trans,poly-cis-Undecaprenyl phosphate. di-trans,poly-cis-Undecaprenyl diphosphate + H2O <=> di-trans,poly-cis-Undecaprenyl phosphate + Orthophosphate (R05627, EC 3.6.1.27). Catalysed by undecaprenyl-diphosphatase: BBK82_36245.

Other genes on the map
  BBK82_22930: cell division protein FtsI [K03587; EC 3.4.16.4]
  BBK82_14395: penicillin-binding protein [K05364]
  BBK82_18510: peptidase M15 [K07258; EC 3.4.16.4]
  BBK82_12590: D-alanyl-D-alanine carboxypeptidase/D-alanyl-D-alanine-endopeptidase [K07259; EC 3.4.16.4, 3.4.21.-]
  BBK82_23490: D-alanyl-D-alanine carboxypeptidase/D-alanyl-D-alanine-endopeptidase [K07259; EC 3.4.16.4, 3.4.21.-]
  BBK82_12800: hypothetical protein [K21469; EC 3.4.16.4]
  BBK82_31775: peptidase M15 [K07260; EC 3.4.17.14]
